Path2Models BMID000000141929: One carbon pool by folate
Organism: Ixodes scapularis
18 reactions and 11 genes.
The model assigns no subsystems; reactions are grouped by the KEGG pathway of their KEGG reaction, so a group may be only a fragment of its pathway. Arrows are two-way because the pipeline did not curate directions.

reaction | equation | compartment | EC | gene rule | PMID
5,10-Methylenetetrahydrofolate:dUMP C-methyltransferase | (6R)-5,10-methylenetetrahydrofolate + dUMP <=> dTMP + dihydrofolate(2-) | intracellular | 2.1.1.45 | IscW_ISCW000960 or IscW_ISCW024938 | -
5,10-Methylenetetrahydrofolate:glycine hydroxymethyltransferase | (6R)-5,10-methylenetetrahydrofolate + H2O + glycine <=> L-serine + (6S)-5,6,7,8-tetrahydrofolate | intracellular | 2.1.2.1 | IscW_ISCW004246 or IscW_ISCW001092 | -
10-Formyltetrahydrofolate:5'-phosphoribosylglycinamide formyltransferase | H(+) + N(2)-formyl-N(1)-(5-phospho-D-ribosyl)glycinamide(2-) + (6S)-5,6,7,8-tetrahydrofolate <=> 10-formyltetrahydrofolate(2-) + N(1)-(5-phospho-D-ribosyl)glycinamide(1-) | intracellular | 2.1.2.2 | IscW_ISCW017017 or IscW_ISCW007783 | -
10-Formyltetrahydrofolate:5'-phosphoribosyl-5-amino-4-imidazolecarboxamide formyltransferase | 10-formyltetrahydrofolate(2-) + 5-amino-1-(5-phospho-D-ribosyl)imidazole-4-carboxamide(2-) <=> 5-formamido-1-(5-phospho-D-ribosyl)imidazole-4-carboxamide(2-) + (6S)-5,6,7,8-tetrahydrofolate | intracellular | 2.1.2.3 | IscW_ISCW007783 or IscW_ISCW017017 | -
S-aminomethyldihydrolipoylprotein:(6S)-tetrahydrofolate aminomethyltransferase (ammonia-forming) | NH4(+) + dihydrolipoylprotein + (6R)-5,10-methylenetetrahydrofolate <=> (6S)-5,6,7,8-tetrahydrofolate + S(8)-aminomethyldihydrolipoylprotein | intracellular | 2.1.2.10 | IscW_ISCW001092 or IscW_ISCW004246 | -
5-Formiminotetrahydrofolate:L-glutamate N-formiminotransferase | L-glutamate + 5-formimidoyltetrahydrofolate(2-) <=> N-formimidoyl-L-glutamate(1-) + (6S)-5,6,7,8-tetrahydrofolate | intracellular | 2.1.2.5, 4.3.1.4 | IscW_ISCW010907 | -
R04326 | H2O + N(1)-(5-phospho-D-ribosyl)glycinamide(1-) + (6R)-5,10-methenyltetrahydrofolate <=> 2 H(+) + N(2)-formyl-N(1)-(5-phospho-D-ribosyl)glycinamide(2-) + (6S)-5,6,7,8-tetrahydrofolate | intracellular | 2.1.2.2 | IscW_ISCW017017 | -
5-Formyltetrahydrofolate:L-glutamate N-formiminotransferase | H(+) + N-formyl-L-glutamate(2-) + (6S)-5,6,7,8-tetrahydrofolate <=> L-glutamate + 5-Formyltetrahydrofolate | intracellular | 2.1.2.5 | IscW_ISCW010907 | -
5-Formyltetrahydrofolate cyclo-ligase (ADP-forming) | H(+) + ATP + 5-Formyltetrahydrofolate <=> H(+) + (6R)-5,10-methenyltetrahydrofolate + ADP + phosphate | intracellular | 6.3.3.2 | IscW_ISCW021606 | -
5,10-methylenetetrahydrofolate:NAD+ oxidoreductase | (6R)-5,10-methylenetetrahydrofolate + NAD(+) <=> NADH(2-) + (6R)-5,10-methenyltetrahydrofolate | intracellular | 1.5.1.15, 1.5.1.5 | IscW_ISCW022040 | -
5,10-Methenyltetrahydrofolate 5-hydrolase (decyclizing) | H2O + (6R)-5,10-methenyltetrahydrofolate <=> H(+) + 10-formyltetrahydrofolate(2-) | intracellular | 3.5.4.9, 6.3.4.3 | IscW_ISCW022040 | -
10-Formyltetrahydrofolate:L-methionyl-tRNA N-formyltransferase | (6S)-5,6,7,8-tetrahydrofolate + N-formylmethionyl-tRNA(fMet) <=> 10-formyltetrahydrofolate(2-) + Met-tRNA(Met) | intracellular | 2.1.2.9 | IscW_ISCW014664 | -
Formate:tetrahydrofolate ligase (ADP-forming) | ATP + formate + (6S)-5,6,7,8-tetrahydrofolate <=> 10-formyltetrahydrofolate(2-) + ADP + phosphate | intracellular | 3.5.4.9, 6.3.4.3 | IscW_ISCW007783 or IscW_ISCW017017 | -
S-Aminomethyldihydrolipoylprotein:(6S)-tetrahydrofolate aminomethyltransferase (ammonia-forming) | H2O + (6R)-5,10-methenyltetrahydrofolate <=> H(+) + 5-Formyltetrahydrofolate | intracellular | 2.1.2.10 | IscW_ISCW001092 | -
5,10-methylenetetrahydrofolate:NADP+ oxidoreductase | (6R)-5,10-methylenetetrahydrofolate + NADP(+) <=> (6R)-5,10-methenyltetrahydrofolate + NADPH | intracellular | 1.5.1.5 | IscW_ISCW022040 | -
5-Methyltetrahydrofolate:L-homocysteine S-methyltransferase | L-methionine zwitterion + (6S)-5,6,7,8-tetrahydrofolate <=> homocysteine zwitterion + 5-methyltetrahydrofolate(2-) | intracellular | 2.1.1.13, 2.1.1.14 | IscW_ISCW020738 | -
5-Formiminotetrahydrofolate:glycine N-formiminotransferase | glycine + 5-formimidoyltetrahydrofolate(2-) <=> N-formimidoylglycine zwitterion + (6S)-5,6,7,8-tetrahydrofolate | intracellular | 2.1.2.4 | IscW_ISCW010907 | -
5,10-Methylenetetrahydrofolate:D-alanine 2-hydroxymethyltransferase | D-alanine zwitterion + (6R)-5,10-methylenetetrahydrofolate + H2O <=> 2-methylserine zwitterion + (6S)-5,6,7,8-tetrahydrofolate | intracellular | 2.1.2.7 | IscW_ISCW001092 or IscW_ISCW004246 | -

Genes: IscW_ISCW017017, IscW_ISCW007783, IscW_ISCW000960, IscW_ISCW024938, IscW_ISCW004246, IscW_ISCW001092, IscW_ISCW010907, IscW_ISCW022040, IscW_ISCW021606, IscW_ISCW014664, IscW_ISCW020738